A KEGG organism pathway
Organism: Zygotorulaspora mrakii (Eukaryotes > Fungi > Ascomycetes > Saccharomycetes)
Projected from a reference pathway through KEGG orthologs, so not all of it need apply to this organism.
Only part of this genome's gene assignments is listed here.

Genes
  HG535_0G02460: uncharacterized protein [K02209; EC 5.6.2.3]
  HG535_0C05120: uncharacterized protein [K02210; EC 5.6.2.3]
  HG535_0B03430: uncharacterized protein [K02212; EC 5.6.2.3]
  HG535_0C04790: uncharacterized protein [K02216; EC 2.7.11.1]
  HG535_0D01370: uncharacterized protein [K02327; EC 2.7.7.7]
  HG535_0E03130: uncharacterized protein [K02540; EC 5.6.2.3]
  HG535_0E04510: uncharacterized protein [K02541; EC 5.6.2.3]
  HG535_0B02380: uncharacterized protein [K02542; EC 5.6.2.3]
  HG535_0E02190: uncharacterized protein [K02830; EC 3.1.11.2]
  HG535_0F04600: uncharacterized protein [K03165; EC 5.6.2.1]
  HG535_0B03570: uncharacterized protein [K03504]
  HG535_0H01080: uncharacterized protein [K03657; EC 5.6.2.4]
  HG535_0A07980: uncharacterized protein [K04482]
  HG535_0E04340: uncharacterized protein [K04728; EC 2.7.11.1]
  HG535_0D01360: uncharacterized protein [K06641; EC 2.7.11.1]
  HG535_0B02700: uncharacterized protein [K10580; EC 2.3.2.23]
  HG535_0A07350: uncharacterized protein [K10627; EC 2.3.2.27]
  HG535_0E00940: uncharacterized protein [K10742; EC 5.6.2.3, 3.1.-.-]
  HG535_0E05090: uncharacterized protein [K10747; EC 6.5.1.1, 6.5.1.6, 6.5.1.7]
  HG535_0B01950: uncharacterized protein [K10865]
  HG535_0C04100: uncharacterized protein [K10881]
  HG535_0A06780: uncharacterized protein [K10901; EC 5.6.2.4]
  HG535_0F02500: uncharacterized protein [K14635; EC 5.6.2.4]
  HG535_0A04650: uncharacterized protein [K15255; EC 5.6.2.3]
  HG535_0E01880: uncharacterized protein [K15255; EC 5.6.2.3]
  HG535_0C01630: uncharacterized protein [K15364]
  HG535_0B03810: uncharacterized protein [K22756; EC 2.3.2.-]
  HG535_0A05120: uncharacterized protein [K22817; EC 2.3.2.27]

The pathway described above: Homologous recombination - Zygotorulaspora mrakii
KEGG pathway zmk03440
Class: Genetic Information Processing > Replication and repair

Homologous recombination (HR) is essential for the accurate repair of DNA double-strand breaks (DSBs), potentially lethal lesions. HR takes place in the late S-G2 phase of the cell cycle and involves the generation of a single-stranded region of DNA, followed by strand invasion, formation of a Holliday junction, DNA synthesis using the intact strand as a template, branch migration and resolution. It is investigated that RecA/Rad51 family proteins play a central role. The breast cancer susceptibility protein Brca2 and the RecQ helicase BLM (Bloom syndrome mutated) are tumor suppressors that maintain genome integrity, at least in part, through HR.
